Regulon: Aradu.90MNJ targets
Species: Arachis duranensis
Database: PlantRegMap
Method: promoter motif matches that lie in conserved elements or pass the FunTFBS conservation filter

Targets with a functional binding site (FunTFBS) (32):
Aradu.041TI, Aradu.0VF1H, Aradu.1RY2L, Aradu.270YY, Aradu.3N07P, Aradu.44QR7, Aradu.65GB6, Aradu.6Q296, Aradu.72E8Y, Aradu.75XZR, Aradu.80298, Aradu.8FL49, Aradu.AJ37U, Aradu.AS2C0, Aradu.B353U, Aradu.BV2ZB, Aradu.DP2X8, Aradu.EMX2W, Aradu.G93SV, Aradu.IPP1D, Aradu.IU8Y9, Aradu.K2M4L, Aradu.K3P5U, Aradu.KF8UQ, Aradu.L5Q0P,
Aradu.LK17B, Aradu.M8NJX, Aradu.TH902, Aradu.TVX9T, Aradu.U028U, Aradu.YU8LL, Aradu.Z9W3C

Targets with a motif in a conserved element (93):
Aradu.4Q4DJ, Aradu.0GQ0X, Aradu.F6HJK, Aradu.S8IEI, Aradu.VTB62, Aradu.8TG55, Aradu.LW5ZU, Aradu.JM2ND, Aradu.E5VJJ, Aradu.DU63T, Aradu.G3X0J, Aradu.B9V6Z, Aradu.K285D, Aradu.UB39J, Aradu.ZB9LK, Aradu.H03KA, Aradu.K3TNA, Aradu.CI3JS, Aradu.W7WN6, Aradu.AYN79, Aradu.AMX7D, Aradu.KYI0F, Aradu.D0FQ6, Aradu.X7MW8, Aradu.1DT27,
Aradu.M7HSZ, Aradu.XIE30, Aradu.CCG5S, Aradu.EI58K, Aradu.B1CQK, Aradu.HK079, Aradu.2X0TU, Aradu.21CNU, Aradu.WDP9S, Aradu.61XF1, Aradu.AM65N, Aradu.RA7PE, Aradu.V26BD, Aradu.G6CRU, Aradu.MN8BI, Aradu.FLZ7V, Aradu.WU8B9, Aradu.ZJ3UT, Aradu.ZBR4N, Aradu.USI0I, Aradu.94PJ0, Aradu.IP8CY, Aradu.M33V1, Aradu.DI6PG, Aradu.V68SN,
Aradu.S1EHV, Aradu.G5BVI, Aradu.YH34G, Aradu.21QQV, Aradu.TY9X1, Aradu.2SV86, Aradu.P74XB, Aradu.CMM2K, Aradu.9F1L9, Aradu.KT5PS, Aradu.0QV9N, Aradu.Y6DMI, Aradu.SC9VF, Aradu.J502L, Aradu.I45ZR, Aradu.9F0UY, Aradu.CU9HL, Aradu.C8RZ7, Aradu.A2Q98, Aradu.4M8RF, Aradu.MP2DM, Aradu.TL4NT, Aradu.GQI2P, Aradu.077AT, Aradu.Q3HQI,
Aradu.SU6L8, Aradu.5W8QP, Aradu.194H8, Aradu.HYG45, Aradu.AZ654, Aradu.SGS2E, Aradu.9L81W, Aradu.WS2Z5, Aradu.H4IA5, Aradu.AC9ZE, Aradu.XA0CI, Aradu.X6AKD, Aradu.7DW5H, Aradu.KI06N, Aradu.4B23U, Aradu.GKR4C, Aradu.Z3TSR, Aradu.GQ817
